Teichoic acid biosynthesis in Lentibacillus persicus

Class: Cell wall biogenesis. Proteins placed by automatic annotation (unreviewed entries).

Member: N-acetylglucosaminyldiphosphoundecaprenol N-acetyl-beta-D-mannosaminyltransferase (EC 2.4.1.187). Genes: SAMN05216238_108143 (A0A1I1XVJ8)
  UDP-N-acetyl-alpha-D-mannosamine + N-acetyl-alpha-D-glucosaminyl-di-trans,octa-cis-undecaprenyl diphosphate = N-acetyl-beta-D-mannosaminyl-(1->4)-N-acetyl-alpha-D-glucosaminyl di-trans,octa-cis-undecaprenyl diphosphate + UDP + H(+) [RHEA:16053]
